One subsystem of EMBL GEMs Pediococcus stilesii DSM 18001, a genome-scale metabolic model of Pediococcus stilesii DSM 18001: 6 reactions and 2 genes.
The model file names no subsystems; reactions are grouped by the subsystem or pathway that their identifiers have in BiGG, VMH, KEGG or MetaCyc, so a group may be only a fragment of its pathway.

1. 4 hydroxyphenylacetate 3 monooxygenase FADH2, EC 1.14.14.9
   FADH2 + O2 + 4-Hydroxyphenylacetate => FAD + H2O + 3-4-Dihydroxyphenylacetate  (cytosol)

2. 3 4 dihydroxyphenylacetate 2 3 dioxygenase, EC 1.13.11.15
   O2 + 3-4-Dihydroxyphenylacetate => H+ + 2-Hydroxy-5-carboxymethylmuconate-Semialdehyde  (cytosol)

3. 5 carboxymethyl 2 hydroxymuconate delta isomerase, EC 5.3.3.10
   5-Carboxymethyl-2-hydroxymuconate => 5-Carboxy-2-oxohept-3-enedioate  (cytosol)

4. 5 carboxy 2 oxohept 3 enedioate decarboxylation
   H+ + 5-Carboxy-2-oxohept-3-enedioate => CO2 + 2-Hydroxyhepta-2-4-dienedioate  (cytosol)

5. 2hh24dd hydratase
   H2O + 2-Hydroxyhepta-2-4-dienedioate => 4-Hydroxy-2-ketopimelate  (cytosol)
   Genes: WP_057801431.1

6. 4h2kpi Lyase, EC 4.1.2.52
   4-Hydroxy-2-ketopimelate => Pyruvate + Succinic semialdehyde  (cytosol)
   Genes: WP_057801610.1

Genes: WP_057801431.1, WP_057801610.1

Subsystem: 4 hydroxyphenylacetate catabolism